IMP biosynthesis via de novo pathway in Sphaerisporangium album

Class: Purine metabolism. Proteins placed by automatic annotation (unreviewed entries).

Sub-pathway: IMP from 5-formamido-1-(5-phospho-D-ribosyl)imidazole-4-carboxamide
Step 1 of 1: IMP cyclohydrolase (EC 3.5.4.10); phosphoribosylaminoimidazolecarboxamide formyltransferase (EC 2.1.2.3). Genes: purH (DQ384_33145, A0A367F3H7)
  IMP + H2O = 5-formamido-1-(5-phospho-D-ribosyl)imidazole-4-carboxamide [RHEA:18445]
  (6R)-10-formyltetrahydrofolate + 5-amino-1-(5-phospho-beta-D-ribosyl)imidazole-4-carboxamide = 5-formamido-1-(5-phospho-D-ribosyl)imidazole-4-carboxamide + (6S)-5,6,7,8-tetrahydrofolate [RHEA:22192]

Sub-pathway: N(1)-(5-phospho-D-ribosyl)glycinamide from 5-phospho-alpha-D-ribose 1-diphosphate
Step 1 of 2: amidophosphoribosyltransferase (EC 2.4.2.14). Genes: purF (DQ384_35970, A0A367EWB2)
  5-phospho-beta-D-ribosylamine + L-glutamate + diphosphate = 5-phospho-alpha-D-ribose 1-diphosphate + L-glutamine + H2O [RHEA:14905]
Step 2 of 2: phosphoribosylamine--glycine ligase (EC 6.3.4.13). Genes: purD (DQ384_15765, A0A367FIJ9)
  5-phospho-beta-D-ribosylamine + glycine + ATP = N(1)-(5-phospho-beta-D-ribosyl)glycinamide + ADP + phosphate + H(+) [RHEA:17453]

Sub-pathway: N(2)-formyl-N(1)-(5-phospho-D-ribosyl)glycinamide from N(1)-(5-phospho-D-ribosyl)glycinamide (10-formyl THF route)
Step 1 of 1: phosphoribosylglycinamide formyltransferase 1 (EC 2.1.2.2). Genes: purN (DQ384_33140, A0A367F2C0)
  N(1)-(5-phospho-beta-D-ribosyl)glycinamide + (6R)-10-formyltetrahydrofolate = N(2)-formyl-N(1)-(5-phospho-beta-D-ribosyl)glycinamide + (6S)-5,6,7,8-tetrahydrofolate + H(+) [RHEA:15053]

Sub-pathway: 5-amino-1-(5-phospho-D-ribosyl)imidazole from N(2)-formyl-N(1)-(5-phospho-D-ribosyl)glycinamide
Step 1 of 2: phosphoribosylformylglycinamidine synthase (EC 6.3.5.3). Genes: purS (DQ384_35900, A0A367EUR9), purL (DQ384_35915, A0A367EWW0)
  N(2)-formyl-N(1)-(5-phospho-beta-D-ribosyl)glycinamide + L-glutamine + ATP + H2O = 2-formamido-N(1)-(5-O-phospho-beta-D-ribosyl)acetamidine + L-glutamate + ADP + phosphate + H(+) [RHEA:17129]
Step 1 of 2: phosphoribosylformylglycinamidine synthase (EC 6.3.5.3); glutaminase (EC 3.5.1.2). Genes: purQ (DQ384_35910, A0A367EUR5)
  N(2)-formyl-N(1)-(5-phospho-beta-D-ribosyl)glycinamide + L-glutamine + ATP + H2O = 2-formamido-N(1)-(5-O-phospho-beta-D-ribosyl)acetamidine + L-glutamate + ADP + phosphate + H(+) [RHEA:17129]
  L-glutamine + H2O = L-glutamate + NH4(+) [RHEA:15889]
Step 2 of 2: phosphoribosylformylglycinamidine cyclo-ligase (EC 6.3.3.1). Genes: purM (DQ384_35975, A0A367EV80)
  2-formamido-N(1)-(5-O-phospho-beta-D-ribosyl)acetamidine + ATP = 5-amino-1-(5-phospho-beta-D-ribosyl)imidazole + ADP + phosphate + H(+) [RHEA:23032]

Sub-pathway: 5-amino-1-(5-phospho-D-ribosyl)imidazole-4-carboxylate from 5-amino-1-(5-phospho-D-ribosyl)imidazole (N5-CAIR route)
Step 1 of 2: 5-(carboxyamino)imidazole ribonucleotide synthase (EC 6.3.4.18). Genes: purK (DQ384_25430, A0A367FE69)
  5-amino-1-(5-phospho-beta-D-ribosyl)imidazole + hydrogencarbonate + ATP = 5-carboxyamino-1-(5-phospho-D-ribosyl)imidazole + ADP + phosphate + 2 H(+) [RHEA:19317]
Step 2 of 2: 5-(carboxyamino)imidazole ribonucleotide mutase (EC 5.4.99.18). Genes: purE (DQ384_25435, A0A367FDF4)
  5-carboxyamino-1-(5-phospho-D-ribosyl)imidazole + H(+) = 5-amino-1-(5-phospho-D-ribosyl)imidazole-4-carboxylate [RHEA:13193]

Sub-pathway: 5-amino-1-(5-phospho-D-ribosyl)imidazole-4-carboxamide from 5-amino-1-(5-phospho-D-ribosyl)imidazole-4-carboxylate
Step 1 of 2: phosphoribosylaminoimidazolesuccinocarboxamide synthase (EC 6.3.2.6). Genes: purC (DQ384_25490, A0A367FC94)
  5-amino-1-(5-phospho-D-ribosyl)imidazole-4-carboxylate + L-aspartate + ATP = (2S)-2-[5-amino-1-(5-phospho-beta-D-ribosyl)imidazole-4-carboxamido]succinate + ADP + phosphate + 2 H(+) [RHEA:22628]
Step 2 of 2: adenylosuccinate lyase (EC 4.3.2.2). Genes: DQ384_37780 (A0A367ESE7)
  (2S)-2-[5-amino-1-(5-phospho-beta-D-ribosyl)imidazole-4-carboxamido]succinate = 5-amino-1-(5-phospho-beta-D-ribosyl)imidazole-4-carboxamide + fumarate [RHEA:23920]
  N(6)-(1,2-dicarboxyethyl)-AMP = fumarate + AMP [RHEA:16853]

Sub-pathway: formate from 10-formyl-5,6,7,8-tetrahydrofolate
Step 1 of 1: formyltetrahydrofolate deformylase (EC 3.5.1.10). Genes: purU (DQ384_34350, A0A367EZ50)
  (6R)-10-formyltetrahydrofolate + H2O = (6S)-5,6,7,8-tetrahydrofolate + formate + H(+) [RHEA:19833]
